# Photosynthesis > photophosphorylation > chlororespiration > NADH dehydrogenase-like (NDH) complex > subcomplex A > component NdhH

Organism: Punica granatum
Source: MapMan bin assignment (PLAZA 5.0)

Genes assigned to this bin (1):
- PGR111G0062

Identifier: 1.1.8.1.2.1
Parent bin: Photosynthesis > photophosphorylation > chlororespiration > NADH dehydrogenase-like (NDH) complex > subcomplex A
